MapMan bin: Lipid metabolism > glycerolipid biosynthesis > phosphatidylethanolamine > extramitochondrial phosphatidylserine decarboxylation pathway
Species: Musa acuminata
Database: MapMan bin assignment (PLAZA 5.0)
Identifier: 5.2.4.2
Parent bin: Lipid metabolism > glycerolipid biosynthesis > phosphatidylethanolamine
Child terms with annotated genes: Lipid metabolism > glycerolipid biosynthesis > phosphatidylethanolamine > extramitochondrial phosphatidylserine decarboxylation pathway > phosphatidylserine decarboxylase (1)

Lipid metabolism > glycerolipid biosynthesis > phosphatidylethanolamine > extramitochondrial phosphatidylserine decarboxylation pathway > phosphatidylserine decarboxylase (1):
Ma10_g11110
